# Medtr8g087540 targets

Organism: Medicago truncatula
Source: PlantRegMap
Method: promoter motif matches that lie in conserved elements or pass the FunTFBS conservation filter

Targets with a functional binding site (FunTFBS) (39):
Medtr7g024390 Medtr2g102370 Medtr4g011900 Medtr4g122740 Medtr4g103850 Medtr1g023230 Medtr1g090130 Medtr2g102180 Medtr1g112660 Medtr1g071360 Medtr7g056703 Medtr7g076190 Medtr1g067020 Medtr4g093770 Medtr3g078420 Medtr8g009280 Medtr1g100900 Medtr1g089000 Medtr7g099680 Medtr3g106140 Medtr8g089920 Medtr7g451610 Medtr1g097800 Medtr3g104550 Medtr3g061170
Medtr3g448880 Medtr4g086760 Medtr1g010140 Medtr4g057970 Medtr0009s0390 Medtr2g008750 Medtr4g050420 Medtr2g005690 Medtr4g076070 Medtr2g010020 Medtr3g069030 Medtr4g012050 Medtr5g097320 Medtr2g066120

Targets with a motif in a conserved element (113):
Medtr0136s0060, Medtr1g014270, Medtr1g014300, Medtr1g016630, Medtr1g016900, Medtr1g017990, Medtr1g063070, Medtr1g076880, Medtr1g084220, Medtr1g088910, Medtr1g089090, Medtr1g090140, Medtr1g096920, Medtr1g100200, Medtr1g108690, Medtr2g013940, Medtr2g014520, Medtr2g015000, Medtr2g066110, Medtr2g067090, Medtr2g078090, Medtr2g087660, Medtr2g437390, Medtr2g450080, Medtr3g005880,
Medtr3g010160, Medtr3g026190, Medtr3g056575, Medtr3g058540, Medtr3g062600, Medtr3g064490, Medtr3g071695, Medtr3g088870, Medtr3g088880, Medtr3g089170, Medtr3g089980, Medtr3g093800, Medtr3g101320, Medtr3g104570, Medtr3g104780, Medtr3g108730, Medtr3g118240, Medtr3g118420, Medtr4g005430, Medtr4g023480, Medtr4g023490, Medtr4g025130, Medtr4g029330, Medtr4g032885, Medtr4g036760,
Medtr4g060795, Medtr4g061670, Medtr4g063710, Medtr4g064993, Medtr4g066000, Medtr4g068080, Medtr4g071080, Medtr4g071510, Medtr4g083410, Medtr4g084160, Medtr4g090580, Medtr4g091280, Medtr4g121550, Medtr4g130830, Medtr4g132130, Medtr4g133340, Medtr4g133495, Medtr5g010750, Medtr5g010860, Medtr5g011750, Medtr5g013970, Medtr5g013975, Medtr5g017470, Medtr5g025410, Medtr5g029710,
Medtr5g032350, Medtr5g041310, Medtr5g041980, Medtr5g075800, Medtr5g084380, Medtr5g086350, Medtr5g096430, Medtr6g011700, Medtr6g013750, Medtr6g017235, Medtr6g034595, Medtr6g088845, Medtr6g090585, Medtr6g466300, Medtr7g006620, Medtr7g010220, Medtr7g029240, Medtr7g031970, Medtr7g032110, Medtr7g052380, Medtr7g058510, Medtr7g075000, Medtr7g075100, Medtr7g086110, Medtr7g095680,
Medtr7g099480, Medtr7g102110, Medtr7g105220, Medtr7g105230, Medtr7g116150, Medtr8g013680, Medtr8g018370, Medtr8g027785, Medtr8g077860, Medtr8g103450, Medtr8g104510, Medtr8g106100, Medtr8g466080
